LPS core biosynthesis in Neotamlana sedimentorum

Class: Bacterial outer membrane biogenesis. Proteins placed by automatic annotation (unreviewed entries).

Member: lipid IVA 3-deoxy-D-manno-octulosonic acid transferase (EC 2.4.99.12). Genes: PW52_10235 (A0A0D7W8T3)
  lipid IVA (E. coli) + CMP-3-deoxy-beta-D-manno-octulosonate = alpha-Kdo-(2->6)-lipid IVA (E. coli) + CMP + H(+) [RHEA:28066]
